# Steroid degradation - Polaribacter cellanae
KEGG pathway pcea00984
Organism: Polaribacter cellanae (Prokaryotes > Bacteria > Bacteroidota > Polaribacter)
Projected from a reference pathway through KEGG orthologs, so not all of it need apply to this organism.
Only part of this genome's gene assignments is listed here.
Class: Metabolism > Xenobiotics biodegradation and metabolism

## Reactions
* 3-[(3aS,4S,5R,7aS)-5-Hydroxy-7a-methyl-1-oxooctahydro-1H-inden-4-yl]-3-oxopropanoyl-CoA => Acetyl-CoA + (3aS,4S,5R,7aS)-5-Hydroxy-7a-methyl-1-oxooctahydro-1H-indene-4-carboxyl-CoA. 3-[(3aS,4S,5R,7aS)-5-Hydroxy-7a-methyl-1-oxooctahydro-1H-inden-4-yl]-3-oxopropanoyl-CoA + CoA <=> (3aS,4S,5R,7aS)-5-Hydroxy-7a-methyl-1-oxooctahydro-1H-indene-4-carboxyl-CoA + Acetyl-CoA (R13479, EC 2.3.1.16). Catalysed by acetyl-CoA acyltransferase: J3359_00185.
* 9-Carboxy-6-methyl-3,7-dioxononanoyl-CoA => Acetyl-CoA + 7-Carboxy-4-methyl-5-oxoheptanoyl-CoA. 9-Carboxy-6-methyl-3,7-dioxononanoyl-CoA + CoA <=> 7-Carboxy-4-methyl-5-oxoheptanoyl-CoA + Acetyl-CoA (R13483, EC 2.3.1.16). Catalysed by acetyl-CoA acyltransferase: J3359_00185.
* 3,24-Dioxocholest-4-en-26-oyl-CoA => Propanoyl-CoA + 3-Oxochol-4-en-24-oyl-CoA. 3,24-Dioxocholest-4-en-26-oyl-CoA + CoA <=> 3-Oxochol-4-en-24-oyl-CoA + Propanoyl-CoA (R13467, EC 2.3.1.16). Catalysed by acetyl-CoA acyltransferase: J3359_00185.
* 3,22-Dioxochol-4-en-24-oyl-CoA => Acetyl-CoA + 3-Oxopregnene-20-carboxyl-CoA. 3,22-Dioxochol-4-en-24-oyl-CoA + CoA <=> 3-Oxopregnene-20-carboxyl-CoA + Acetyl-CoA (R13471, EC 2.3.1.16). Catalysed by acetyl-CoA acyltransferase: J3359_00185.
